Pathway: Glycerolipid metabolism - Aquifex aeolicus
KEGG pathway aae00561
Organism: Aquifex aeolicus (Prokaryotes > Bacteria > Aquificota > Aquifex)
Projected from a reference pathway through KEGG orthologs, so not all of it need apply to this organism.
Class: Metabolism > Lipid metabolism

[Reactions]
Glycerol => sn-Glycerol 3-phosphate. ATP + Glycerol <=> ADP + sn-Glycerol 3-phosphate (R00847, EC 2.7.1.30). Catalysed by glycerol kinase: glpK (aq_434).
Acyl phosphate + sn-Glycerol 3-phosphate => 1-Acyl-sn-glycerol 3-phosphate. Acyl phosphate + sn-Glycerol 3-phosphate <=> 1-Acyl-sn-glycerol 3-phosphate + Orthophosphate (R12241, EC 2.3.1.275). Catalysed by acyl phosphate:glycerol-3-phosphate acyltransferase: aq_676.
Acyl-[acyl-carrier protein] => Acyl phosphate. Acyl-[acyl-carrier protein] + Orthophosphate <=> Acyl phosphate + Acyl-carrier protein (R12240, EC 2.3.1.274). Catalysed by phosphate acyltransferase: plsX (aq_1101).
